AMP biosynthesis via salvage pathway in Nonomuraea deserti

Class: Purine metabolism. Proteins placed by automatic annotation (unreviewed entries).

Sub-pathway: AMP from ADP
Step 1 of 1: adenylate kinase (EC 2.7.4.3). Genes: adk (E1292_31535, A0A4R4V846)
  AMP + ATP = 2 ADP [RHEA:12973]

Sub-pathway: AMP from adenine
Step 1 of 1: adenine phosphoribosyltransferase (EC 2.4.2.7). Genes: apt (E1292_32160, A0A4V6PCH3)
  AMP + diphosphate = 5-phospho-alpha-D-ribose 1-diphosphate + adenine [RHEA:16609]
